Chloroalkane and chloroalkene degradation - Agromyces archimandritae
KEGG pathway aarc00625
Organism: Agromyces archimandritae (Prokaryotes > Bacteria > Actinomycetota > Agromyces)
Genes are placed on KEGG's reference pathway by orthology. The organism may not use every step.
Class: Metabolism > Xenobiotics biodegradation and metabolism

Reactions
- Chloroacetaldehyde => Chloroacetic acid. Chloroacetaldehyde + NAD+ + H2O <=> Chloroacetic acid + NADH + H+ (R05286, EC 1.2.1.3). Catalysed by aldehyde dehydrogenase (NAD+): G127AT_02330.
- trans-3-Chloro-2-propene-1-ol => trans-3-Chloroallyl aldehyde. trans-3-Chloro-2-propene-1-ol + NAD+ <=> trans-3-Chloroallyl aldehyde + NADH + H+ (R05233, EC 1.1.1.1). Catalysed by alcohol dehydrogenase, propanol-preferring: G127AT_02745, G127AT_08230, G127AT_08990.
- trans-3-Chloroallyl aldehyde => trans-3-Chloroacrylic acid. trans-3-Chloroallyl aldehyde + H2O <=> trans-3-Chloroacrylic acid + 2 H+ (R05237, EC 1.2.1.3). Catalysed by aldehyde dehydrogenase (NAD+): G127AT_02330.
- cis-3-Chloro-2-propene-1-ol => cis-3-Chloroallyl aldehyde. cis-3-Chloro-2-propene-1-ol + NAD+ <=> cis-3-Chloroallyl aldehyde + NADH + H+ (R05234, EC 1.1.1.1). Catalysed by alcohol dehydrogenase, propanol-preferring: G127AT_02745, G127AT_08230, G127AT_08990.
- cis-3-Chloroallyl aldehyde => cis-3-Chloroacrylic acid. cis-3-Chloroallyl aldehyde + H2O <=> cis-3-Chloroacrylic acid + 2 H+ (R05238, EC 1.2.1.3). Catalysed by aldehyde dehydrogenase (NAD+): G127AT_02330.
